Organism: Bos taurus

Transport
Phosphate: Mitochondrial Outer Membrane => Mitochondrial Matrix; transporter in Mitochondrial Inner Membrane

Enzyme or complex: phosphate translocase (Sugar phosphate exchanger 3, SLC37A3, UniProt Q17QZ3)